Organism: Acinetobacter baumannii ATCC 17978-VU, genome GCF_001593425.2 (Gammaproteobacteria); 41 of 67 orthologous groups of one pathway present.

- DusA, tRNA-dihydrouridine synthase (COG0042; EC 1.3.1.91): AUO97_RS01360 (WP_000275423.1, 341 aa), AUO97_RS10240 (WP_001191171.1, 334 aa), AUO97_RS11160 (WP_005135762.1, 314 aa)
- MiaA, tRNA A37 N6-isopentenylltransferase MiaA (COG0324; EC 2.5.1.75): AUO97_RS18690 (WP_000070779.1, 314 aa)
- MiaB, tRNA A37 methylthiotransferase MiaB (COG0621; EC 2.8.4.3): AUO97_RS04120 (WP_049594797.1, 483 aa), AUO97_RS17765 (WP_000856678.1, 447 aa)
- MiaE, tRNA isopentenyl-2-thiomethyl-A37 hydroxylase MiaE (COG4445): AUO97_RS01470 (WP_000095056.1, 214 aa)
- TsaB, tRNA A37 threonylcarbamoyladenosine modification protein TsaB (COG1214): AUO97_RS10670 (WP_000770260.1, 221 aa)
- TsaC, tRNA A37 threonylcarbamoyladenosine synthetase subunit TsaC/SUA5/YrdC (COG0009; EC 2.7.7.87): AUO97_RS06380 (WP_000633612.1, 189 aa), AUO97_RS11270 (WP_000902820.1, 205 aa)
- TsaD, tRNA A37 threonylcarbamoyltransferase TsaD (COG0533; EC 2.3.1.234): AUO97_RS00120 (WP_000636264.1, 336 aa)
- TsaE, tRNA A37 threonylcarbamoyladenosine biosynthesis protein TsaE (COG0802): AUO97_RS18700 (WP_002049012.1, 157 aa)
- TcdA, tRNA A37 threonylcarbamoyladenosine dehydratase (COG1179): AUO97_RS10225 (WP_000130927.1, 253 aa)
- Trm11, tRNA G10 N-methylase Trm11 (COG1041; EC 2.1.1.214): AUO97_RS15475 (WP_000992057.1, 160 aa)
- TrmB, tRNA G46 N7-methylase TrmB (COG0220; EC 2.1.1.33): AUO97_RS09345 (WP_001984526.1, 212 aa), AUO97_RS13380 (WP_000020860.1, 238 aa)
- TrmD, tRNA G37 N-methylase TrmD (COG0336; EC 2.1.1.228): AUO97_RS04810 (WP_000464596.1, 246 aa)
- MnmA, tRNA U34 2-thiouridine synthase MnmA/TrmU, contains the PP-loop ATPase domain (COG0482; EC 2.8.1.13): AUO97_RS01080 (WP_001187604.1, 377 aa)
- MnmC, tRNA U34 5-methylaminomethyl-2-thiouridine-forming methyltransferase MnmC (COG4121; EC 2.1.1.61): AUO97_RS03640 (WP_001043506.1, 623 aa)
- MnmE, tRNA U34 5-carboxymethylaminomethyl modifying GTPase MnmE/TrmE (COG0486): AUO97_RS07300 (WP_000556121.1, 451 aa)
- MnmG, tRNA U34 5-carboxymethylaminomethyl modifying enzyme MnmG/GidA (COG0445): AUO97_RS19035 (WP_000559185.1, 626 aa)
- PcnB, tRNA nucleotidyltransferase/poly(A) polymerase (COG0617; EC 2.7.7.72): AUO97_RS00620 (WP_001198542.1, 412 aa), AUO97_RS10340 (WP_001194201.1, 487 aa)
- QueA, S-adenosylmethionine:tRNA-ribosyltransferase-isomerase (queuine synthetase) (COG0809; EC 2.4.99.17): AUO97_RS03570 (WP_001177138.1, 345 aa)
- QueC, 7-cyano-7-deazaguanine synthase (queuosine biosynthesis) (COG0603; EC 6.3.4.20): AUO97_RS01600 (WP_001247780.1, 223 aa)
- QueD, 6-pyruvoyl-tetrahydropterin synthase (COG0720; EC 4.1.2.50): AUO97_RS15390 (WP_000908453.1, 198 aa)
- QueE, 7-carboxy-7-deazaguanine synthase NrdG/QueE (COG0602; EC:4.3.99.3): AUO97_RS01595 (WP_000157724.1, 236 aa)
- QueFC, NADPH-dependent 7-cyano-7-deazaguanine reductase QueF, C-terminal domain (COG0780; EC 1.7.1.13): AUO97_RS00490 (WP_000110164.1, 270 aa)
- QueG, Epoxyqueuosine reductase QueG (queuosine biosynthesis) (COG1600; EC 1.17.99.6): AUO97_RS15105 (WP_000204466.1, 362 aa)
- SpoU, tRNA G18 (ribose-2'-O)-methylase SpoU (COG0566; EC 2.1.1.34): AUO97_RS01900 (WP_000268350.1, 258 aa), AUO97_RS09055 (WP_001118149.1, 249 aa)
- TadA, tRNA(Arg) A34 adenosine deaminase TadA (COG0590; EC 3.5.4.33): AUO97_RS14060 (WP_000646735.1, 160 aa), AUO97_RS15405 (WP_000033177.1, 167 aa)
- RluF, tRNA(Tyr)-35 pseudouridylate synthase RluF (COG1187): AUO97_RS01280 (WP_000706554.1, 262 aa), AUO97_RS11255 (WP_001291249.1, 307 aa), AUO97_RS18720 (WP_000923627.1, 234 aa)
- Tgt, Queuine/archaeosine tRNA-ribosyltransferase (COG0343; EC 2.4.2.29): AUO97_RS03585 (WP_000667229.1, 377 aa)
- TilS, tRNA(Ile)-lysidine synthase TilS/MesJ or tRNA-C32 2-thiocytidine synthase TtcA (COG0037; EC 6.3.4.19;EC 2.8.1.-): AUO97_RS02235 (WP_000271251.1, 301 aa), AUO97_RS10485 (WP_000377918.1, 427 aa)
- Trm4, tRNA-C34 or C48 C5-methylase Trm4/Trm9 (COG0144; EC:2.1.1.229;EC 2.1.1.-): AUO97_RS07440 (WP_001077672.1, 434 aa)
- Trm7, tRNA-C32/G34 (ribose-2'-O)-methylase Trm7 (COG0293; EC 2.1.1.205): AUO97_RS02375 (WP_000235573.1, 216 aa)
- TrmA, tRNA/tmRNA/rRNA uracil-C5-methylase, TrmA/RlmC/RlmD family (COG2265; EC 2.1.1.35;EC 2.1.1.189;EC 2.1.1.190): AUO97_RS10315 (WP_049594853.1, 463 aa), AUO97_RS15185 (WP_000204683.1, 361 aa)
- TrmJ, tRNA-C32,U32 (ribose-2'-O)-methylase TrmJ or a related methyltransferase (COG0565; EC 2.1.1.200): AUO97_RS14830 (WP_000051401.1, 279 aa)
- Dcm, tRNA-C38 C5-methylase DNMT2/TRDMT1 (COG0270; EC 2.1.1.204): AUO97_RS13040 (WP_001003656.1, 304 aa), AUO97_RS18230 (WP_001091618.1, 517 aa)
- CmoM, tRNA-U34 5-carboxymethoxyuridine methylase CmoM (COG2227; EC:2.1.1.-): AUO97_RS07030 (WP_000080757.1, 237 aa)
- TapT, tRNA-U47 aminocarboxypropyltransferase TapT (COG1187; EC:2.5.1.25): AUO97_RS01280 (WP_000706554.1, 262 aa), AUO97_RS11255 (WP_001291249.1, 307 aa), AUO97_RS18720 (WP_000923627.1, 234 aa)
- TrmL, tRNA(Leu) C34 or U34 (ribose-2'-O)-methylase TrmL, contains SPOUT domain (COG0219; EC 2.1.1.207): AUO97_RS02600 (WP_000582207.1, 157 aa)
- TrmO, tRNA (Thr-GGU) A37 N6-methylase (COG1720; EC 2.1.1.-): AUO97_RS00380 (WP_005109720.1, 242 aa)
- TrmR, tRNA 5-hydroxyU34 O-methylase TrmR/YrrM (COG4122; EC 2.1.1.-): AUO97_RS13410 (WP_001133993.1, 195 aa), AUO97_RS13695 (WP_001186837.1, 222 aa)
- Trm14, tRNA-G6 N2-methylase Trm14 (COG0116; EC 2.1.1.256): AUO97_RS13345 (WP_005135487.1, 734 aa)
- TruA, tRNA-U38,U39,U40 pseudouridine synthase TruA (COG0101; EC 5.4.99.12): AUO97_RS09550 (WP_001190100.1, 265 aa)
- TruB, tRNA-U55 pseudouridine synthase TruB (COG0130; EC 5.4.99.25): AUO97_RS04790 (WP_000208695.1, 301 aa)
Not found in this genome: Bud32 (COG3642), Pcc1 (COG2892), CCA1 (COG1746), Cgi121 (COG1617), Gcd14 (COG2519), Pus10 (COG1258), SEN2 (COG1676), SelU (COG2603), Tan1 (COG1818), Thg1 (COG4021), TiaS (COG1571), TmcA (COG1444), TmcAL (COG1323), Trl1 (COG5324), Trm5 (COG2520), TrmFO (COG1206), CmoB (COG0500), TrmK (COG2384), TrmN6 (COG4123), TrmY (COG1901), Trm1 (COG1867), Trm10 (COG2419), TruD (COG0585), Tyw1 (COG0731), Tyw3 (COG1590),  (COG2117)

Pathway or system: tRNA modification.
